A KEGG organism pathway
Organism: Halosquirtibacter laminarini (Prokaryotes > Bacteria > Bacteroidota > Halosquirtibacter)
The steps and any description are KEGG's general ones. This genome's genes are matched to them by orthology.
Only part of this genome's gene assignments is listed here.

[Reactions]
- L-Xylulose 1-phosphate <=> Glycerone phosphate + Glycolaldehyde (R01785, EC 4.1.2.19). Catalysed by rhamnulose-1-phosphate aldolase: rhaD (K4L44_03965).
- D-Ribulose 5-phosphate <=> D-Xylulose 5-phosphate (R01529, EC 5.1.3.1). Catalysed by ribulose-phosphate 3-epimerase: rpe (K4L44_01510).
- D-Ribulose => D-Ribulose 1-phosphate. ATP + D-Ribulose <=> ADP + D-Ribulose 1-phosphate (R12695, EC 2.7.1.51). Catalysed by L-fuculokinase: fucK (K4L44_03980).

The pathway described above: Pentose and glucuronate interconversions - Halosquirtibacter laminarini
KEGG pathway hlam00040
Class: Metabolism > Carbohydrate metabolism
